AGORA2 Helicobacter apodemus SCJK1: Vitamin B2 metabolism
Organism: Helicobacter apodemus SCJK1
10 reactions and 8 genes.
Reactions are grouped by the subsystem they have in other AGORA2 strains.

1. 3,4-Dihydroxy-2-butanone-4-phosphate synthase, EC 4.1.99.12
   D-ribulose 5-phosphate(2-) => 3,4-dihydroxy-2-butanone 4-phosphate + Formate + H+  (cytoplasm)
   Genes: CDV25_RS08445 and (CDV25_RS05455 or CDV25_RS08445)
   MetaNetX MNXR26412

2. riboflavin synthase, EC 2.5.1.9
   4-(1-D-Ribitylamino)-5-aminouracil + 3,4-dihydroxy-2-butanone 4-phosphate => 6,7-Dimethyl-8-(1-D-ribityl)lumazine + 2 H2O + phosphate  (cytoplasm)
   Genes: CDV25_RS04155
   MetaNetX MNXR82301

3. riboflavin synthase, EC 2.5.1.9
   2 6,7-Dimethyl-8-(1-D-ribityl)lumazine => 4-(1-D-Ribitylamino)-5-aminouracil + Riboflavin  (cytoplasm)
   Genes: CDV25_RS00775
   MetaNetX MNXR84099

4. Riboflavin Kinase, EC 2.7.1.26
   ATP + Riboflavin => ADP + FMN + H+  (cytoplasm)
   Genes: CDV25_RS02760 and CDV25_RS02760
   KEGG R00549; MetaNetX MNXR103429

5. FMN Adenylyltransferase, EC 2.7.7.2
   ATP + FMN + H+ => FAD + Diphosphate  (cytoplasm)
   Genes: CDV25_RS02760 and CDV25_RS02760
   Rhea 17240; KEGG R00161; MetaNetX MNXR95501

6. Ferroxidase, EC 1.16.3.1
   4 Fe2+ + 4 H+ + O2 => 4 Fe3+ + 2 H2O  (cytoplasm)
   Genes: CDV25_RS06890
   MetaNetX MNXR2250

7. GTP cyclohydrolase II, EC 3.5.4.25
   GTP + 3 H2O => 2,5-Diamino-6-hydroxy-4-(5-phosphoribosylamino)-pyrimidine + Formate + 2 H+ + Diphosphate  (cytoplasm)
   Genes: CDV25_RS08445 or CDV25_RS05455
   MetaNetX MNXR2835

8. diaminohydroxyphosphoribosylaminopyrimidine deaminase, EC 3.5.4.26
   2,5-Diamino-6-hydroxy-4-(5-phosphoribosylamino)-pyrimidine + H2O + H+ => 5-Amino-6-(5-phosphoribosylamino)uracil + Ammonium  (cytoplasm)
   Genes: CDV25_RS05220 and CDV25_RS05220
   MetaNetX MNXR82287

9. 5-amino-6-(5-phosphoribosylamino)uracil reductase, EC 1.1.1.193
   5-Amino-6-(5-phosphoribosylamino)uracil + H+ + NADPH => 5-Amino-6-(5-phosphoribitylamino)uracil + NADP+  (cytoplasm)
   Genes: CDV25_RS05220
   MetaNetX MNXR745

10. GTP diphosphokinase, EC 2.7.6.5
   ATP + GTP => AMP + Guanosine 3-diphosphate 5-triphosphate + H+  (cytoplasm)
   Genes: CDV25_RS05670
   MetaNetX MNXR69192

Genes: CDV25_RS05220, CDV25_RS08445, CDV25_RS05455, CDV25_RS06890, CDV25_RS02760, CDV25_RS05670, CDV25_RS04155, CDV25_RS00775